N(7)-methylguanine-tRNA biosynthesis in Glaciecola punicea ACAM 611

Class: tRNA modification. Proteins placed by automatic annotation (unreviewed entries).

Member: tRNA (guanine(46)-N(7))-methyltransferase (EC 2.1.1.33). Genes: trmB (GPUN_1915, H5TCK3)
  guanosine(46) in tRNA + S-adenosyl-L-methionine = N(7)-methylguanosine(46) in tRNA + S-adenosyl-L-homocysteine [RHEA:42708]
